Organism: Gelidibacter algens. Proteins placed by automatic annotation (unreviewed entries).

Member: UDP-3-O-(3-hydroxymyristoyl)glucosamine N-acyltransferase (EC 2.3.1.191). Genes: lpxD (LX77_01045, A0A327SCP3)
  a UDP-3-O-[(3R)-3-hydroxyacyl]-alpha-D-glucosamine + a (3R)-hydroxyacyl-[ACP] = a UDP-2-N,3-O-bis[(3R)-3-hydroxyacyl]-alpha-D-glucosamine + holo-[ACP] + H(+) [RHEA:53836]

Pathway: LPS lipid A biosynthesis (bacterial outer membrane biogenesis) in Gelidibacter algens.
